A KEGG organism pathway
Organism: Hydrocurvibacter mobilis (Prokaryotes > Bacteria > Campylobacterota > Hydrocurvibacte)
Projected from a reference pathway through KEGG orthologs, so not all of it need apply to this organism.
Only part of this genome's gene assignments is listed here.

Reactions:
- dTDP-glucose => dTDP-4-oxo-6-deoxy-D-glucose. dTDP-glucose <=> dTDP-4-oxo-6-deoxy-D-glucose + H2O (R06513, EC 4.2.1.46). Catalysed by dTDP-glucose 4,6-dehydratase: rfbB (WCX87_11005).

Name of this pathway: Acarbose and validamycin biosynthesis - Hydrocurvibacter mobilis
KEGG pathway hmz00525
Class: Metabolism > Biosynthesis of other secondary metabolites
